Isopentenyl diphosphate biosynthesis via DXP pathway in Marilutibacter spongiae

Class: Isoprenoid biosynthesis. Proteins placed by automatic annotation (unreviewed entries).

Sub-pathway: isopentenyl diphosphate from 1-deoxy-D-xylulose 5-phosphate
Step 1 of 6: 1-deoxy-D-xylulose-5-phosphate reductoisomerase (EC 1.1.1.267). Genes: dxr (H4F98_10275, A0A7W3Y6F2)
  2-C-methyl-D-erythritol 4-phosphate + NADP(+) = 1-deoxy-D-xylulose 5-phosphate + NADPH + H(+) [RHEA:13717]
Step 2 of 6: 2-C-methyl-D-erythritol 4-phosphate cytidylyltransferase (EC 2.7.7.60). Genes: ispD (H4F98_04435, A0A7W3TK35)
  2-C-methyl-D-erythritol 4-phosphate + CTP + H(+) = 4-CDP-2-C-methyl-D-erythritol + diphosphate [RHEA:13429]
Step 3 of 6: 4-(cytidine 5'-diphospho)-2-C-methyl-D-erythritol kinase (EC 2.7.1.148). Genes: ispE (H4F98_03505, A0A7W3TJU0)
  4-CDP-2-C-methyl-D-erythritol + ATP = 4-CDP-2-C-methyl-D-erythritol 2-phosphate + ADP + H(+) [RHEA:18437]
Step 4 of 6: 2-C-methyl-D-erythritol 2,4-cyclodiphosphate synthase (EC 4.6.1.12). Genes: ispF (H4F98_04440, A0A7W3TK64)
  4-CDP-2-C-methyl-D-erythritol 2-phosphate = 2-C-methyl-D-erythritol 2,4-cyclic diphosphate + CMP [RHEA:23864]
Step 5 of 6: (E)-4-hydroxy-3-methylbut-2-enyl-diphosphate synthase (flavodoxin) (EC 1.17.7.3). Genes: ispG (H4F98_11350, A0A7W3TMQ0)
  (2E)-4-hydroxy-3-methylbut-2-enyl diphosphate + oxidized [flavodoxin] + H2O + 2 H(+) = 2-C-methyl-D-erythritol 2,4-cyclic diphosphate + reduced [flavodoxin] [RHEA:43604]
Step 6 of 6: 4-hydroxy-3-methylbut-2-enyl diphosphate reductase (EC 1.17.7.4). Genes: ispH (H4F98_15220, A0A7W3TPR7)
  isopentenyl diphosphate + 2 oxidized [2Fe-2S]-[ferredoxin] + H2O = (2E)-4-hydroxy-3-methylbut-2-enyl diphosphate + 2 reduced [2Fe-2S]-[ferredoxin] + 2 H(+) [RHEA:24488]
  dimethylallyl diphosphate + 2 oxidized [2Fe-2S]-[ferredoxin] + H2O = (2E)-4-hydroxy-3-methylbut-2-enyl diphosphate + 2 reduced [2Fe-2S]-[ferredoxin] + 2 H(+) [RHEA:24825]
